A KEGG organism pathway
Organism: Corynebacterium pseudotuberculosis Ft_2193/67 (Prokaryotes > Bacteria > Actinomycetota > Corynebacterium)
Derived from the reference map by orthology, which does not show that the pathway is active here.

Interactions and regulation (reference wiring, genes placed by orthology):
Key: -> activation, -| inhibition, => induced expression, =| repressed expression, --- binding, -+- dissociation, ..> indirect effect, -/- lost interaction, ... state change.
CPTC_01124 [MMAB] -> Cob(II)alamin (binding/association)
Cobamide coenzyme -> CPTC_01630 [MUT]/CPTC_01631 [MUT]
Cobamide coenzyme --- CPTC_01629 [MMAA]
CPTC_01629 [MMAA] --- CPTC_01630 [MUT]/CPTC_01631 [MUT]

Genes:
CPTC_01124: Cob(I)alamin adenosyltransferase PduO [K00798; EC 2.5.1.17]
CPTC_01629: putative periplasmic protein kinase ArgK and related GTPases of G3E family [K07588; EC 3.6.5.-]
CPTC_01630: Methylmalonyl-CoA mutase [K01847; EC 5.4.99.2]
CPTC_01631: Methylmalonyl-CoA mutase [K01847; EC 5.4.99.2]
CPTC_01611: 5-methyltetrahydrofolate--homocysteine methyltransferase [K00548; EC 2.1.1.13]

This pathway is Cobalamin transport and metabolism - Corynebacterium pseudotuberculosis Ft_2193/67.
KEGG pathway cpsf04980
Class: Organismal Systems > Digestive system
